Methylglyoxal degradation in Listeria grayi DSM 20601

Class: Secondary metabolite metabolism. Proteins placed by automatic annotation (unreviewed entries).

Other members. Genes: gloA (HMPREF0556_11627, D7UZU7)
